Gluconeogenesis in Anaerocolumna jejuensis DSM 15929

Class: Carbohydrate biosynthesis. Proteins placed by automatic annotation (unreviewed entries).

Member: glucose-6-phosphate isomerase (EC 5.3.1.9). Genes: pgi (SAMN02745136_04093, A0A1M6XW48)
  alpha-D-glucose 6-phosphate = beta-D-fructose 6-phosphate [RHEA:11816]
Member: triose-phosphate isomerase (EC 5.3.1.1). Genes: tpiA (SAMN02745136_01059, A0A1M6MLA0)
  D-glyceraldehyde 3-phosphate = dihydroxyacetone phosphate [RHEA:18585]
Member: L-serine ammonia-lyase (EC 4.3.1.17). Genes: SAMN02745136_03703 (A0A1M6WJH2)
  L-serine = pyruvate + NH4(+) [RHEA:19169]
